Vitamin B2 metabolism in Erysipelotrichaceae bacterium 6 1 45
Subsystem of AGORA2 Erysipelotrichaceae bacterium 6 1 45, a genome-scale metabolic model of Erysipelotrichaceae bacterium 6 1 45, version 2.01. It holds 10 reactions and 7 genes.

reaction | equation | compartment | EC | gene rule | PMID
DB4PS: 3,4-Dihydroxy-2-butanone-4-phosphate synthase | D-ribulose 5-phosphate(2-) -> 3,4-dihydroxy-2-butanone 4-phosphate + Formate + H+ | cytosol | 4.1.99.12 | HMPREF0981_RS22390 and HMPREF0981_RS22390 | -
RBFSa: riboflavin synthase | 4-(1-D-Ribitylamino)-5-aminouracil + 3,4-dihydroxy-2-butanone 4-phosphate -> 6,7-Dimethyl-8-(1-D-ribityl)lumazine + 2 H2O + phosphate | cytosol | 2.5.1.9 | HMPREF0981_RS22395 | -
RBFSb: riboflavin synthase | 2 6,7-Dimethyl-8-(1-D-ribityl)lumazine -> 4-(1-D-Ribitylamino)-5-aminouracil + Riboflavin | cytosol | 2.5.1.9 | HMPREF0981_RS22385 | -
RBFK: Riboflavin Kinase | ATP + Riboflavin -> ADP + FMN + H+ | cytosol | 2.7.1.26 | HMPREF0981_RS08020 and HMPREF0981_RS08020 | -
FMNAT: FMN Adenylyltransferase | ATP + FMN + H+ -> FAD + Diphosphate | cytosol | 2.7.7.2 | HMPREF0981_RS08020 and HMPREF0981_RS08020 | -
GTPCII: GTP cyclohydrolase II | GTP + 3 H2O -> 2,5-Diamino-6-hydroxy-4-(5-phosphoribosylamino)-pyrimidine + Formate + 2 H+ + Diphosphate | cytosol | 3.5.4.25 | HMPREF0981_RS22390 | -
DHPPDA: diaminohydroxyphosphoribosylaminopyrimidine deaminase | 2,5-Diamino-6-hydroxy-4-(5-phosphoribosylamino)-pyrimidine + H2O + H+ -> 5-Amino-6-(5-phosphoribosylamino)uracil + Ammonium | cytosol | 3.5.4.26 | HMPREF0981_RS22380 and HMPREF0981_RS22380 | -
APRAUR: 5-amino-6-(5-phosphoribosylamino)uracil reductase | 5-Amino-6-(5-phosphoribosylamino)uracil + H+ + NADPH -> 5-Amino-6-(5-phosphoribitylamino)uracil + NADP+ | cytosol | 1.1.1.193 | HMPREF0981_RS22380 | -
GTPDPK: GTP diphosphokinase | ATP + GTP -> AMP + Guanosine 3-diphosphate 5-triphosphate + H+ | cytosol | 2.7.6.5 | HMPREF0981_RS07295 | -
NTD5_a: 5-Nucleotidase (dTMP) | H2O + NMN -> phosphate + N-Ribosylnicotinamide | cytosol | 3.1.3.35, 3.1.3.5, 3.1.3.89 | HMPREF0981_RS08000 | -